S-adenosyl-L-methionine biosynthesis in Atlantisia rogersi

Class: Amino-acid biosynthesis. Proteins placed by automatic annotation (unreviewed entries).

Sub-pathway: S-adenosyl-L-methionine from L-methionine
Step 1 of 1: methionine adenosyltransferase (EC 2.5.1.6). Genes: Mat1a (ATLROG_R08334, A0A7L3WBS4), Mat2a (ATLROG_R04267, A0A7L3X4U0)
  L-methionine + ATP + H2O = S-adenosyl-L-methionine + phosphate + diphosphate [RHEA:21080]

Not placed at a step:
Other members. Genes: Mat2b (ATLROG_R05562, A0A7L3WIL0)
